Organism: Aquilegia oxysepala
Source: MapMan bin assignment (PLAZA 5.0)

Genes assigned to this bin (5):
Aqoxy1G00114, Aqoxy2G01362, Aqoxy3G02852, Aqoxy4G00472, Aqoxy7G00274

MapMan bin: Enzyme classification > EC_2 transferases > EC_2.5 transferase transferring alkyl or aryl group, other than methyl group
Identifier: 50.2.5
Parent bin: Enzyme classification > EC_2 transferases
